Cell cycle organisation > DNA replication > preinitiation > helicase loading factor (CDC6)
Zea mays, MapMan bin assignment (PLAZA 5.0)

Identifier: 13.2.1.4
Parent bin: Cell cycle organisation > DNA replication > preinitiation

Genes assigned to this bin (2):
- LOC100382678 (uncharacterized LOC100382678)
- LOC100274219 (origin recognition complex pseudogene)
